Methionine Metabolism in Planktotalea frisia SH6 1
Subsystem of EMBL GEMs Planktotalea frisia SH6 1, a genome-scale metabolic model of Planktotalea frisia SH6 1. It holds 15 reactions and 14 genes.
The model file names no subsystems; reactions are grouped by the subsystem or pathway that their identifiers have in BiGG, VMH, KEGG or MetaCyc, so a group may be only a fragment of its pathway.

reaction | equation | compartment | EC | gene rule | PMID
Homoserine O trans acetylase | Acetyl-CoA + L-Homoserine ⇌ CoA + O Acetyl L homoserine | cytosol | 2.3.1.31 | metA or PFRI_RS11435 or WP_084649540.1 | -
O acetylhomoserine  thiol  lyase | Hydrogen sulfide + O Acetyl L homoserine → Acetate + H+ + L-Homocysteine | cytosol | 2.5.1.49 | PFRI_RS11435 | -
Adenosylhomocysteinase | S-Adenosyl-L-homocysteine + H2O ⇌ Adenosine + L-Homocysteine | cytosol | 3.3.1.1 | ahcY | -
Homocysteine S-methyltransferase | S-Adenosyl-L-methionine + L-Homocysteine → S-Adenosyl-L-homocysteine + H+ + L-Methionine | cytosol | 2.1.1.10 | PFRI_RS09715 | -
Cytosine 5 methyltransferase | S-Adenosyl-L-methionine + Cytosine ⇌ S-Adenosyl-L-homocysteine + H+ + 5-Methylcytosine | cytosol | 2.1.1.37 | - | -
Methionine adenosyltransferase | ATP + H2O + L-Methionine → S-Adenosyl-L-methionine + Phosphate + Diphosphate | cytosol | 2.5.1.6 | metK | -
Methionine oxidation (spontaneous) | Hydrogen peroxide + L-Methionine → H2O + L-Methionine Sulfoxide | cytosol | - | none (spontaneous) | -
L-methionine-S-oxide reductase | L-Methionine Sulfoxide + Reduced thioredoxin → H2O + L-Methionine + Oxidized thioredoxin | cytosol | 1.8.4.14 | msrB or msrA | -
Methionine oxidation 2 (spontaneous) | Hydrogen peroxide + L-Methionine → H2O + L-methionine-R-sulfoxide | cytosol | - | none (spontaneous) | -
L-methionine-R-sulfoxide reductase | L-methionine-R-sulfoxide + Reduced thioredoxin → H2O + L-Methionine + Oxidized thioredoxin | cytosol | 1.8.4.14 | msrB or (trxA and msrB) or (msrB and trxC) | -
Methionine synthase | 5-Methyltetrahydrofolate + L-Homocysteine → H+ + L-Methionine + 5,6,7,8-Tetrahydrofolate | cytosol | 2.1.1.13 | PFRI_RS13840 | -
Homoserine O-succinyltransferase | L-Homoserine + Succinyl-CoA → CoA + O-Succinyl-L-homoserine | cytosol | 2.3.1.46 | metA | -
O-succinylhomoserine lyase (L-cysteine) | L-Cysteine + O-Succinyl-L-homoserine → L-Cystathionine + H+ + Succinate | cytosol | 2.5.1.48 | PFRI_RS11435 | -
Cystathionine b-lyase | L-Cystathionine + H2O → L-Homocysteine + Ammonium + Pyruvate | cytosol | 4.4.1.8 | PFRI_RS00620 or PFRI_RS11435 or PFRI_RS12820 or PFRI_RS18640 | -
O-succinylhomoserine lyase (H2S) | Hydrogen sulfide + O-Succinyl-L-homoserine → H+ + L-Homocysteine + Succinate | cytosol | 2.5.1.48 | PFRI_RS11435 | -